Organism: Punica granatum
Source: MapMan bin assignment (PLAZA 5.0)

Precursor Z (1):
PGR142G3971

Molybdopterin (3):
PGR119G0271, PGR044G0661, PGR083G1712

Ion insertion (1):
PGR119G0245

Modification (1):
PGR102G1747

MapMan bin: Coenzyme metabolism > molybdenum cofactor biosynthesis
Identifier: 7.1
Parent bin: Coenzyme metabolism
Child terms with annotated genes: Coenzyme metabolism > molybdenum cofactor biosynthesis > precursor Z biosynthesis (1); Coenzyme metabolism > molybdenum cofactor biosynthesis > molybdopterin biosynthesis (3); Coenzyme metabolism > molybdenum cofactor biosynthesis > molybdenum ion insertion (1); Coenzyme metabolism > molybdenum cofactor biosynthesis > modification (1)
